Organism: Pseudomonas abietaniphila. Proteins placed by automatic annotation (unreviewed entries).

Sub-pathway: UDP-4-deoxy-4-formamido-beta-L-arabinose from UDP-alpha-D-glucuronate
Step 1 of 3: UDP-4-amino-4-deoxy-L-arabinose formyltransferase (EC 2.1.2.13); UDP-glucuronic acid oxidase (UDP-4-keto-hexauronic acid decarboxylating) (EC 1.1.1.305). Genes: arnA (SAMN05216605_102334, A0A1G7UZK4)
  UDP-4-amino-4-deoxy-beta-L-arabinose + (6R)-10-formyltetrahydrofolate = UDP-4-deoxy-4-formamido-beta-L-arabinose + (6S)-5,6,7,8-tetrahydrofolate + H(+) [RHEA:24706]
  UDP-alpha-D-glucuronate + NAD(+) = UDP-beta-L-threo-pentopyranos-4-ulose + CO2 + NADH [RHEA:24702]
Step 2 of 3: UDP-4-amino-4-deoxy-L-arabinose aminotransferase (EC 2.6.1.87). Genes: arnB (SAMN05216605_102336, A0A1G7V0F7)
  UDP-4-amino-4-deoxy-beta-L-arabinose + 2-oxoglutarate = UDP-beta-L-threo-pentopyranos-4-ulose + L-glutamate [RHEA:24710]

Pathway: UDP-4-deoxy-4-formamido-beta-L-arabinose biosynthesis (nucleotide-sugar biosynthesis) in Pseudomonas abietaniphila.
